Arginine and proline metabolism in Treponema parvum
Subsystem of 138851.4 (emmamglass/ProbioticsAndWomensHealth), a genome-scale metabolic model of Treponema parvum. It holds 21 reactions and 24 genes.
The model file names no subsystems; reactions are grouped by the subsystem or pathway that their identifiers have in BiGG, VMH, KEGG or MetaCyc, so a group may be only a fragment of its pathway.
The model names genes by KEGG entries, such as tbe:Trebr_2432. These are probably homologs, not this organism's own genes.

1. ARGINASE-RXN, EC 3.5.3.1
   L-Arginine + H2O <=> Ornithine + Urea  (cytosol)
   Genes: tbe:Trebr_2432 or ckp:ckrop_0009

2. Carbamoyl-phosphate:L-ornithine carbamoyltransferase, EC 2.1.3.3
   Ornithine + Carbamoylphosphate => Citrulline + Phosphate + H+  (cytosol)
   Genes: csci:HDCHBGLK_00892 or tsu:Tresu_1421

3. L-Ornithine Ammonia-Lyase (Cyclizing; L-Proline-Forming), EC 4.3.1.12
   Ornithine => L-Proline + NH3  (cytosol)
   Genes: clo:HMPREF0868_0278

4. 1-pyrroline-5-carboxylate reductase, EC 1.5.1.2
   NADP + L-Proline <=> 1-Pyrroline-5-carboxylate + NADPH + 2 H+  (cytosol)
   Genes: tbe:Trebr_2187

5. 1-pyrroline-5-carboxylate reductase, EC 1.5.1.2
   NAD + L-Proline <=> NADH + 2 H+ + 1-Pyrroline-5-carboxylate  (cytosol)
   Genes: tbe:Trebr_2187

6. 2-N-acetyl-L-ornithine:L-glutamate N-acetyltransferase, EC 2.3.1.35
   N-Acetylornithine + L-Glutamate <=> Ornithine + N-Acetyl-L-glutamate  (cytosol)
   Genes: tsu:Tresu_0963

7. Ornithine Decarboxylase, EC 4.1.1.17
   Ornithine + H+ => Putrescine + CO2  (cytosol)
   Genes: nsh:GXM_10276

8. ACETYLGLUTKIN-RXN, EC 2.7.2.8
   ATP + N-Acetyl-L-glutamate <=> n-acetylglutamyl-phosphate + ADP  (cytosol)
   Genes: tbe:Trebr_1080

9. N-Acetyl-G-Glutamyl-Phosphate Reductase, Irreversible, Mitochondrial, EC 1.2.1.38
   NADPH + H+ + n-acetylglutamyl-phosphate <=> 2-Acetamido-5-oxopentanoate + NADP + Phosphate  (cytosol)
   Genes: tbe:Trebr_1861

10. 2-N-acetyl-L-ornithine:2-oxoglutarate 5-aminotransferase, EC 2.6.1.11
   2-Oxoglutarate + N-Acetylornithine <=> L-Glutamate + 2-Acetamido-5-oxopentanoate  (cytosol)
   Genes: tsu:Tresu_0965

11. Amino-Acid N-Acetyltransferase, EC 2.3.1.1
   Acetyl-CoA + L-Glutamate => CoA + N-Acetyl-L-glutamate + H+  (cytosol)
   Genes: mph:MLP_43250 or tsu:Tresu_0963 or tbe:Trebr_2585

12. ATP-L-glutamate 5-phosphotransferase, EC 2.7.2.11
   ATP + L-Glutamate <=> L-Glutamyl 5-phosphate + ADP  (cytosol)
   Genes: tsu:Tresu_0028

13. Glutamate-5-Semialdehyde Dehydrogenase, Glyoxysome, EC 1.2.1.41
   NADPH + H+ + L-Glutamyl 5-phosphate => L-Glutamate5-semialdehyde + NADP + Phosphate  (cytosol)
   Genes: tbe:Trebr_2189

14. L-erythro-4-Hydroxyglutamate:2-oxoglutarate aminotransferase, EC 2.6.1.1, 2.6.1.23
   (2S,4R)-2-amino-4-hydroxypentanedioate + 2-Oxoglutarate <=> (2R)-2-hydroxy-4-oxopentanedioate + L-Glutamate  (cytosol)
   Genes: tphg:FUT81_09625 or cct:CC1_31980

15. 4-Guanidinobutanamide amidohydrolase, EC 3.5.1.4
   4-Guanidinobutanamide + H2O => 4-Guanidinobutanoate + NH3  (cytosol)
   Genes: vei:Veis_0353 or fbt:D770_25305 or lagg:B0E33_10030

16. N-Methylimidazolidine-2,4-dione amidohydrolase (ATP-hydrolysing), EC 3.5.2.14
   N-Methylhydantoin + 2 H2O + ATP => N-Carbamoylsarcosine + ADP + Phosphate + 2 H+  (cytosol)
   Genes: ccel:CCDG5_0029

17. Urea-1-carboxylate amidohydrolase, EC 3.5.1.54
   Allophanate + H2O + 3 H+ => 2 CO2 + 2 NH3  (cytosol)
   Genes: ndp:E2C04_14660

18. 5-Aminopentanoate:lipoate oxidoreductase (cyclizing), EC 1.21.4.1
   (R)-Lipoic acid + 5-Aminopentanoate <=> D-Proline + Dihydrolipoate  (cytosol)
   Genes: lacy:A4V08_05170

19. ATP:creatine N-phosphotransferase, EC 2.7.3.2
   ATP + Creatine <=> Phosphocreatine + ADP + H+  (cytosol)
   Genes: dat:HRM2_29560

20. HPROa, EC 1.5.1.2
   trans-4-Hydroxy-L-proline + NAD <=> 3-Hydroxy-L-1-pyrroline-5-carboxylate + NADH + 2 H+  (cytosol)
   Genes: tbe:Trebr_2187

21. L-hydroxyproline dehydrogenase (NADP), EC 1.5.1.2
   NADP + trans-4-Hydroxy-L-proline <=> NADPH + 2 H+ + 3-Hydroxy-L-1-pyrroline-5-carboxylate  (cytosol)
   Genes: tbe:Trebr_2187